Urate degradation in Nonomuraea diastatica

Class: Purine metabolism. Proteins placed by automatic annotation (unreviewed entries).

Sub-pathway: (S)-allantoin from urate
Step 1 of 3: factor independent urate hydroxylase (EC 1.7.3.3). Genes: pucL (E1294_49495, A0A4R4VII7)
  urate + O2 + H2O = 5-hydroxyisourate + H2O2 [RHEA:21368]
